Chlorophyll biosynthesis in Roseobacter cerasinus

Class: Porphyrin-containing compound metabolism. Proteins placed by automatic annotation (unreviewed entries).

Member: magnesium-protoporphyrin IX monomethyl ester (oxidative) cyclase (EC 1.14.13.81). Genes: acsF (So717_11980, A0A640VRD0)
  Mg-protoporphyrin IX 13-monomethyl ester + 3 NADPH + 3 O2 + 2 H(+) = 3,8-divinyl protochlorophyllide a + 3 NADP(+) + 5 H2O [RHEA:33235]
